Organism: Cenchrus purpureus
Source: MapMan bin assignment (PLAZA 5.0)

U2-type-intron-specific major spliceosome (136):
GWHGAORA045921, GWHGAORA032060, GWHGAORA026687, GWHGAORA052230, GWHGAORA038833, GWHGAORA052141, GWHGAORA047463, GWHGAORA053538, GWHGAORA044258, GWHGAORA059135, GWHGAORA043320, GWHGAORA054678, GWHGAORA021908, GWHGAORA060597, GWHGAORA039279, GWHGAORA055264, GWHGAORA003319, GWHGAORA049287, GWHGAORA018368, GWHGAORA044241, GWHGAORA036535, GWHGAORA027565, GWHGAORA000697, GWHGAORA020589, GWHGAORA008828,
GWHGAORA064537, GWHGAORA053460, GWHGAORA020202, GWHGAORA058772, GWHGAORA059740, GWHGAORA055249, GWHGAORA052051, GWHGAORA063487, GWHGAORA049207, GWHGAORA029545, GWHGAORA033074, GWHGAORA056952, GWHGAORA013332, GWHGAORA058986, GWHGAORA055380, GWHGAORA050420, GWHGAORA018479, GWHGAORA025125, GWHGAORA064845, GWHGAORA025878, GWHGAORA000729, GWHGAORA027030, GWHGAORA033086, GWHGAORA018383, GWHGAORA016133,
GWHGAORA054681, GWHGAORA046832, GWHGAORA013518, GWHGAORA000998, GWHGAORA032262, GWHGAORA027237, GWHGAORA010225, GWHGAORA044108, GWHGAORA024199, GWHGAORA016569, GWHGAORA006568, GWHGAORA013849, GWHGAORA054262, GWHGAORA015999, GWHGAORA052377, GWHGAORA008490, GWHGAORA052242, GWHGAORA022260, GWHGAORA020861, GWHGAORA040954, GWHGAORA035524, GWHGAORA056681, GWHGAORA017274, GWHGAORA036555, GWHGAORA057421,
GWHGAORA026376, GWHGAORA058315, GWHGAORA006307, GWHGAORA058240, GWHGAORA026892, GWHGAORA044112, GWHGAORA058273, GWHGAORA061349, GWHGAORA015300, GWHGAORA057847, GWHGAORA020219, GWHGAORA065129, GWHGAORA055663, GWHGAORA010031, GWHGAORA033981, GWHGAORA015247, GWHGAORA052215, GWHGAORA038285, GWHGAORA050076, GWHGAORA055992, GWHGAORA008368, GWHGAORA035682, GWHGAORA033979, GWHGAORA053258, GWHGAORA018355,
GWHGAORA044189, GWHGAORA031106, GWHGAORA002246, GWHGAORA026078, GWHGAORA028599, GWHGAORA050225, GWHGAORA006545, GWHGAORA029049, GWHGAORA018171, GWHGAORA032131, GWHGAORA030496, GWHGAORA029494, GWHGAORA015991, GWHGAORA024355, GWHGAORA002276, GWHGAORA018565, GWHGAORA040957, GWHGAORA018179, GWHGAORA003887, GWHGAORA032148, GWHGAORA055369, GWHGAORA065417, GWHGAORA062596, GWHGAORA020534, GWHGAORA044354,
GWHGAORA048108, GWHGAORA014602, GWHGAORA013349, GWHGAORA002240, GWHGAORA017209, GWHGAORA064175, GWHGAORA049262, GWHGAORA015248, GWHGAORA002013, GWHGAORA015583, GWHGAORA059651

U1/U2/U4/U5-associated Sm accessory ribonucleoprotein complex (31):
GWHGAORA062345, GWHGAORA061970, GWHGAORA010172, GWHGAORA014796, GWHGAORA056305, GWHGAORA024181, GWHGAORA027883, GWHGAORA013180, GWHGAORA046371, GWHGAORA039669, GWHGAORA058511, GWHGAORA015538, GWHGAORA049526, GWHGAORA029994, GWHGAORA014826, GWHGAORA035803, GWHGAORA004761, GWHGAORA022257, GWHGAORA014802, GWHGAORA064026, GWHGAORA022645, GWHGAORA059629, GWHGAORA026890, GWHGAORA022226, GWHGAORA004661,
GWHGAORA046775, GWHGAORA057905, GWHGAORA039632, GWHGAORA055247, GWHGAORA055261, GWHGAORA029947

U6-associated LSm accessory ribonucleoprotein complex (22):
GWHGAORA041837, GWHGAORA045557, GWHGAORA021189, GWHGAORA023788, GWHGAORA023245, GWHGAORA003121, GWHGAORA013121, GWHGAORA013105, GWHGAORA022826, GWHGAORA063307, GWHGAORA061799, GWHGAORA039078, GWHGAORA030803, GWHGAORA037797, GWHGAORA037808, GWHGAORA023272, GWHGAORA038066, GWHGAORA061458, GWHGAORA059216, GWHGAORA004110, GWHGAORA033132, GWHGAORA002840

U12-type-intron-specific minor spliceosome (17):
GWHGAORA007584, GWHGAORA013529, GWHGAORA014842, GWHGAORA020862, GWHGAORA023413, GWHGAORA024024, GWHGAORA027381, GWHGAORA033166, GWHGAORA034294, GWHGAORA040695, GWHGAORA041800, GWHGAORA048236, GWHGAORA055812, GWHGAORA057920, GWHGAORA059436, GWHGAORA063488, GWHGAORA063504

Spliceosome-associated non-snRNP MOS4-associated complex (53):
GWHGAORA002997, GWHGAORA003251, GWHGAORA006091, GWHGAORA006114, GWHGAORA014684, GWHGAORA015123, GWHGAORA015149, GWHGAORA015266, GWHGAORA016683, GWHGAORA016691, GWHGAORA016788, GWHGAORA017189, GWHGAORA018216, GWHGAORA018231, GWHGAORA018363, GWHGAORA018375, GWHGAORA023415, GWHGAORA023668, GWHGAORA024302, GWHGAORA024332, GWHGAORA025367, GWHGAORA026961, GWHGAORA027735, GWHGAORA027794, GWHGAORA028862,
GWHGAORA030742, GWHGAORA030862, GWHGAORA033091, GWHGAORA033709, GWHGAORA034543, GWHGAORA035319, GWHGAORA035320, GWHGAORA037958, GWHGAORA038201, GWHGAORA045508, GWHGAORA049386, GWHGAORA049761, GWHGAORA052221, GWHGAORA052337, GWHGAORA052562, GWHGAORA053093, GWHGAORA053432, GWHGAORA055323, GWHGAORA056200, GWHGAORA056249, GWHGAORA056538, GWHGAORA057697, GWHGAORA058291, GWHGAORA059720, GWHGAORA060817,
GWHGAORA063018, GWHGAORA064422, GWHGAORA065167

Spliceosome-associated non-snRNP factor activities (55):
GWHGAORA002106, GWHGAORA002127, GWHGAORA002708, GWHGAORA005482, GWHGAORA005510, GWHGAORA005737, GWHGAORA007482, GWHGAORA010621, GWHGAORA012264, GWHGAORA012272, GWHGAORA013341, GWHGAORA013356, GWHGAORA015066, GWHGAORA015097, GWHGAORA017045, GWHGAORA017347, GWHGAORA017386, GWHGAORA017564, GWHGAORA019358, GWHGAORA023549, GWHGAORA024402, GWHGAORA025572, GWHGAORA025963, GWHGAORA025992, GWHGAORA027475,
GWHGAORA027507, GWHGAORA027708, GWHGAORA029834, GWHGAORA032403, GWHGAORA032808, GWHGAORA032822, GWHGAORA033122, GWHGAORA034410, GWHGAORA035672, GWHGAORA036353, GWHGAORA036455, GWHGAORA037232, GWHGAORA037675, GWHGAORA040447, GWHGAORA042194, GWHGAORA042205, GWHGAORA042934, GWHGAORA043970, GWHGAORA048334, GWHGAORA051253, GWHGAORA053623, GWHGAORA053844, GWHGAORA054143, GWHGAORA055918, GWHGAORA056143,
GWHGAORA056782, GWHGAORA058106, GWHGAORA061075, GWHGAORA063919, GWHGAORA065038

Spliceosome assembly and disassembly (52):
GWHGAORA002845, GWHGAORA003834, GWHGAORA006987, GWHGAORA008216, GWHGAORA009628, GWHGAORA010081, GWHGAORA012057, GWHGAORA013050, GWHGAORA013402, GWHGAORA014281, GWHGAORA014555, GWHGAORA016996, GWHGAORA017035, GWHGAORA019347, GWHGAORA020231, GWHGAORA020606, GWHGAORA022304, GWHGAORA026713, GWHGAORA027326, GWHGAORA028355, GWHGAORA028371, GWHGAORA028372, GWHGAORA031390, GWHGAORA031391, GWHGAORA032689,
GWHGAORA034710, GWHGAORA035646, GWHGAORA035916, GWHGAORA037013, GWHGAORA037049, GWHGAORA037803, GWHGAORA038777, GWHGAORA039068, GWHGAORA039319, GWHGAORA042290, GWHGAORA043647, GWHGAORA045021, GWHGAORA046549, GWHGAORA046568, GWHGAORA048792, GWHGAORA050209, GWHGAORA051263, GWHGAORA051278, GWHGAORA053279, GWHGAORA055048, GWHGAORA055744, GWHGAORA057934, GWHGAORA062302, GWHGAORA062485, GWHGAORA064162,
GWHGAORA064499, GWHGAORA065363

Degrading (4):
GWHGAORA005675, GWHGAORA019478, GWHGAORA050887, GWHGAORA051117

MapMan bin: RNA processing > pre-mRNA splicing
Identifier: 16.2
Parent bin: RNA processing
Child terms with annotated genes: RNA processing > pre-mRNA splicing > U2-type-intron-specific major spliceosome (136); RNA processing > pre-mRNA splicing > U1/U2/U4/U5-associated Sm accessory ribonucleoprotein complex (31); RNA processing > pre-mRNA splicing > U6-associated LSm accessory ribonucleoprotein complex (22); RNA processing > pre-mRNA splicing > U12-type-intron-specific minor spliceosome (17); RNA processing > pre-mRNA splicing > spliceosome-associated non-snRNP MOS4-associated complex (MAC) (53); RNA processing > pre-mRNA splicing > spliceosome-associated non-snRNP factor activities (55); RNA processing > pre-mRNA splicing > spliceosome assembly and disassembly (52); RNA processing > pre-mRNA splicing > intron-lariat-RNA degrading (4)
